XMP biosynthesis via salvage pathway in secondary endosymbiont of Heteropsylla cubana

Class: Purine metabolism. Proteins placed by automatic annotation (unreviewed entries).

Sub-pathway: XMP from xanthine
Step 1 of 1: xanthine phosphoribosyltransferase (EC 2.4.2.22); hypoxanthine phosphoribosyltransferase (EC 2.4.2.8). Genes: gpt (A35E_00406, J3VUA3)
  XMP + diphosphate = xanthine + 5-phospho-alpha-D-ribose 1-diphosphate [RHEA:10800]
  IMP + diphosphate = hypoxanthine + 5-phospho-alpha-D-ribose 1-diphosphate [RHEA:17973]
  GMP + diphosphate = guanine + 5-phospho-alpha-D-ribose 1-diphosphate [RHEA:25424]
